Gluconeogenesis in Brumimicrobium salinarum

Class: Carbohydrate biosynthesis. Proteins placed by automatic annotation (unreviewed entries).

Member: triose-phosphate isomerase (EC 5.3.1.1). Genes: tpiA (CW751_14600, A0A2I0QZ08)
  D-glyceraldehyde 3-phosphate = dihydroxyacetone phosphate [RHEA:18585]
Member: phosphoenolpyruvate carboxykinase (ATP) (EC 4.1.1.49). Genes: pckA (CW751_03315, A0A2I0R4R8)
  oxaloacetate + ATP = phosphoenolpyruvate + ADP + CO2 [RHEA:18617]
Member: pyruvate carboxylase (EC 6.4.1.1). Genes: CW751_02065 (A0A2I0R6E7)
  hydrogencarbonate + pyruvate + ATP = oxaloacetate + ADP + phosphate + H(+) [RHEA:20844]
